A KEGG organism pathway
Organism: Thermodesulfomicrobium sp. WS (Prokaryotes > Bacteria > Thermodesulfobacteriota > Thermodesulfomicrobium)
Genes are placed on KEGG's reference pathway by orthology. The organism may not use every step.

[Reaction sequence 1]
(1) Pyruvate => (S)-2-Acetolactate. (S)-2-Acetolactate + CO2 <=> 2 Pyruvate (R00226, EC 2.2.1.6). Catalysed by acetolactate synthase I/II/III large subunit: ilvB-2 (TDMWS_15650); acetolactate synthase I/III small subunit: ilvH_1 (TDMWS_15640), ilvH_2 (TDMWS_21240).
(2) (S)-2-Acetolactate <=> 3-Hydroxy-3-methyl-2-oxobutanoic acid (R05071, EC 1.1.1.86). Catalysed by ketol-acid reductoisomerase: ilvC (TDMWS_15630).
(3) 3-Hydroxy-3-methyl-2-oxobutanoic acid <=> (R)-2,3-Dihydroxy-3-methylbutanoate. (R)-2,3-Dihydroxy-3-methylbutanoate + NADP+ <=> 3-Hydroxy-3-methyl-2-oxobutanoic acid + NADPH + H+ (R04440, EC 1.1.1.86). Catalysed by ketol-acid reductoisomerase: ilvC.
* Alternative to steps 2-3: (S)-2-Acetolactate => (R)-2,3-Dihydroxy-3-methylbutanoate. (R)-2,3-Dihydroxy-3-methylbutanoate + NADP+ <=> (S)-2-Acetolactate + NADPH + H+ (R04439, EC 1.1.1.86). Catalysed by ketol-acid reductoisomerase: ilvC.
(4) (R)-2,3-Dihydroxy-3-methylbutanoate => 3-Methyl-2-oxobutanoic acid. (R)-2,3-Dihydroxy-3-methylbutanoate <=> 3-Methyl-2-oxobutanoic acid + H2O (R04441, EC 4.2.1.9). Catalysed by dihydroxy-acid dehydratase: ilvD (TDMWS_03270).
(5) 3-Methyl-2-oxobutanoic acid => L-Valine. L-Valine + 2-Oxoglutarate <=> 3-Methyl-2-oxobutanoic acid + L-Glutamate (R01214, EC 2.6.1.42). Catalysed by branched-chain amino acid aminotransferase: TDMWS_00910, ilvE (TDMWS_14050).
(6) New starting compound: 2-Oxobutanoate => (S)-2-Aceto-2-hydroxybutanoate. Pyruvate + 2-Oxobutanoate <=> (S)-2-Aceto-2-hydroxybutanoate + CO2 (R08648, EC 2.2.1.6). Catalysed by acetolactate synthase I/II/III large subunit: ilvB-2; acetolactate synthase I/III small subunit: ilvH_1, ilvH_2.
(7) (S)-2-Aceto-2-hydroxybutanoate <=> (R)-3-Hydroxy-3-methyl-2-oxopentanoate (R05069, EC 1.1.1.86). Catalysed by ketol-acid reductoisomerase: ilvC.
(8) (R)-3-Hydroxy-3-methyl-2-oxopentanoate <=> (R)-2,3-Dihydroxy-3-methylpentanoate. (R)-2,3-Dihydroxy-3-methylpentanoate + NADP+ <=> (R)-3-Hydroxy-3-methyl-2-oxopentanoate + NADPH + H+ (R05068, EC 1.1.1.86). Catalysed by ketol-acid reductoisomerase: ilvC.
(9) (R)-2,3-Dihydroxy-3-methylpentanoate => (S)-3-Methyl-2-oxopentanoic acid. (R)-2,3-Dihydroxy-3-methylpentanoate <=> (S)-3-Methyl-2-oxopentanoic acid + H2O (R05070, EC 4.2.1.9). Catalysed by dihydroxy-acid dehydratase: ilvD.
(10) (S)-3-Methyl-2-oxopentanoic acid => L-Isoleucine. L-Isoleucine + 2-Oxoglutarate <=> (S)-3-Methyl-2-oxopentanoic acid + L-Glutamate (R02199, EC 2.6.1.42). Catalysed by branched-chain amino acid aminotransferase: TDMWS_00910, ilvE.

[Reaction sequence 2]
(1) 3-Methyl-2-oxobutanoic acid + Acetyl-CoA => alpha-Isopropylmalate. alpha-Isopropylmalate + CoA <=> Acetyl-CoA + 3-Methyl-2-oxobutanoic acid + H2O (R01213, EC 2.3.3.13). Catalysed by 2-isopropylmalate synthase: TDMWS_06910, leuA (TDMWS_12340).
(2) alpha-Isopropylmalate <=> (2R,3S)-3-Isopropylmalate. alpha-Isopropylmalate <=> 2-Isopropylmaleate + H2O (R03968, EC 4.2.1.33). Catalysed by 3-isopropylmalate/(R)-2-methylmalate dehydratase large subunit: leuC (TDMWS_12350); 3-isopropylmalate/(R)-2-methylmalate dehydratase small subunit: leuD (TDMWS_12360). Then: (2R,3S)-3-Isopropylmalate <=> 2-Isopropylmaleate + H2O (R04001, EC 4.2.1.33). Catalysed by 3-isopropylmalate/(R)-2-methylmalate dehydratase large subunit: leuC; 3-isopropylmalate/(R)-2-methylmalate dehydratase small subunit: leuD.
(3) (2R,3S)-3-Isopropylmalate => 4-Methyl-2-oxopentanoate. (2R,3S)-3-Isopropylmalate + NAD+ <=> (2S)-2-Isopropyl-3-oxosuccinate + NADH + H+ (R04426, EC 1.1.1.85). Catalysed by 3-isopropylmalate dehydrogenase: leuB (TDMWS_12370). Then: 4-Methyl-2-oxopentanoate + CO2 <=> (2S)-2-Isopropyl-3-oxosuccinate (R01652). Non-enzymatic.

[Reaction sequence 3 (genes listed for only part of it)]
(1) Pyruvate => (R)-2-Methylmalate. Reaction R07399. No gene is listed for this step.
(2) (R)-2-Methylmalate => 2-Methylmaleate. (R)-2-Methylmalate <=> 2-Methylmaleate + H2O (R03896, EC 4.2.1.35). Catalysed by 3-isopropylmalate/(R)-2-methylmalate dehydratase large subunit: leuC; 3-isopropylmalate/(R)-2-methylmalate dehydratase small subunit: leuD.
(3) 2-Methylmaleate => D-erythro-3-Methylmalate. 2-Methylmaleate + H2O <=> D-erythro-3-Methylmalate (R03898, EC 4.2.1.35). Catalysed by 3-isopropylmalate/(R)-2-methylmalate dehydratase large subunit: leuC; 3-isopropylmalate/(R)-2-methylmalate dehydratase small subunit: leuD.
(4) D-erythro-3-Methylmalate => 2-Oxobutanoate. 2-Oxobutanoate + CO2 + NADH + H+ <=> D-erythro-3-Methylmalate + NAD+ (R00994, EC 1.1.1.85). Catalysed by 3-isopropylmalate dehydrogenase: leuB.

[Further reactions]
* L-Leucine <=> 4-Methyl-2-oxopentanoate. L-Leucine + 2-Oxoglutarate <=> 4-Methyl-2-oxopentanoate + L-Glutamate (R01090, EC 2.6.1.42). Catalysed by branched-chain amino acid aminotransferase: TDMWS_00910, ilvE.

[Compounds on the reference map, across all species]
Pyruvate; Acetyl-CoA; 2-Oxobutanoate; L-Leucine; 3-Methyl-2-oxobutanoic acid; L-Valine; L-Threonine; 4-Methyl-2-oxopentanoate; L-Isoleucine; (S)-3-Methyl-2-oxopentanoic acid; 2-Methylmaleate; alpha-Isopropylmalate; (R)-2-Methylmalate; 2-Isopropylmaleate; 3-Hydroxy-3-methyl-2-oxobutanoic acid; (2S)-2-Isopropyl-3-oxosuccinate; (R)-2,3-Dihydroxy-3-methylbutanoate; (2R,3S)-3-Isopropylmalate; (S)-2-Aceto-2-hydroxybutanoate; (R)-2,3-Dihydroxy-3-methylpentanoate; (S)-2-Acetolactate; D-erythro-3-Methylmalate; (R)-3-Hydroxy-3-methyl-2-oxopentanoate

This pathway is Valine, leucine and isoleucine biosynthesis - Thermodesulfomicrobium sp. WS.
KEGG pathway thew00290
Class: Metabolism > Amino acid metabolism

[Modules complete in this genome]
* Valine/isoleucine biosynthesis, pyruvate => valine / 2-oxobutanoate => isoleucine (M00019)
* Leucine biosynthesis, 2-oxoisovalerate => 2-oxoisocaproate (M00432)

[Related pathways]
* Glycine, serine and threonine metabolism; Valine, leucine and isoleucine degradation; Pyruvate metabolism
